Pathway: Lipoic acid metabolism - Pseudomonas denitrificans (nom. rej.)
KEGG pathway pden00785
Organism: Pseudomonas denitrificans (nom. rej.) (Prokaryotes > Bacteria > other Gammaproteobacteria > Halopseudomonas)
Projected from a reference pathway through KEGG orthologs, so not all of it need apply to this organism.
Class: Metabolism > Metabolism of cofactors and vitamins

[Pyruvate oxidation, pyruvate => acetyl-CoA (module M00307, complete in this genome)]
(1) Pyruvate + Thiamin diphosphate => 2-(alpha-Hydroxyethyl)thiamine diphosphate. Pyruvate + Thiamin diphosphate <=> 2-(alpha-Hydroxyethyl)thiamine diphosphate + CO2 (R00014, EC 1.2.4.1). Catalysed by pyruvate dehydrogenase E1 component: mdeB (F1C79_10710), aceE (F1C79_12360), aceE (F1C79_21300).
(2) 2-(alpha-Hydroxyethyl)thiamine diphosphate + Enzyme N6-(lipoyl)lysine <=> [Dihydrolipoyllysine-residue acetyltransferase] S-acetyldihydrolipoyllysine + Thiamin diphosphate (R03270, EC 1.2.4.1). Catalysed by pyruvate dehydrogenase E1 component: mdeB, aceE.
(3) [Dihydrolipoyllysine-residue acetyltransferase] S-acetyldihydrolipoyllysine => Acetyl-CoA + Enzyme N6-(dihydrolipoyl)lysine. Acetyl-CoA + Enzyme N6-(dihydrolipoyl)lysine <=> CoA + [Dihydrolipoyllysine-residue acetyltransferase] S-acetyldihydrolipoyllysine (R02569, EC 2.3.1.12). Catalysed by pyruvate dehydrogenase E2 component (dihydrolipoyllysine-residue acetyltransferase): F1C79_10700, aceF (F1C79_12365), aceF (F1C79_21305).
Alternative to steps 1-3: Pyruvate => Acetyl-CoA. Pyruvate + CoA + NAD+ <=> Acetyl-CoA + CO2 + NADH + H+ (R00209, EC 1.2.1.104). Catalysed by pyruvate dehydrogenase E1 component: mdeB, aceE; dihydrolipoyl dehydrogenase: lpdA (F1C79_04430), lpdA (F1C79_05190), lpdA (F1C79_07855); pyruvate dehydrogenase E2 component (dihydrolipoyllysine-residue acetyltransferase): F1C79_10700, aceF.
(4) Enzyme N6-(dihydrolipoyl)lysine <=> Enzyme N6-(lipoyl)lysine. Enzyme N6-(dihydrolipoyl)lysine + NAD+ <=> Enzyme N6-(lipoyl)lysine + NADH + H+ (R07618, EC 1.8.1.4). Catalysed by dihydrolipoyl dehydrogenase: lpdA.

[Lipoic acid biosynthesis, plants and bacteria, octanoyl-ACP => dihydrolipoyl-E2/H (module M00881, complete in this genome)]
(1) Octanoyl-[acp] => [Lipoyl-carrier protein E2]-N6-octanoyl-L-lysine. Octanoyl-[acp] + Lipoyl-carrier protein E2 <=> [Lipoyl-carrier protein E2]-N6-octanoyl-L-lysine + Acyl-carrier protein (R12427, EC 2.3.1.181). Catalysed by lipoyl(octanoyl) transferase: lipB (F1C79_28775).
(2) [Lipoyl-carrier protein E2]-N6-octanoyl-L-lysine => Enzyme N6-(dihydrolipoyl)lysine. [Lipoyl-carrier protein E2]-N6-octanoyl-L-lysine + [Fe-S] cluster scaffold protein carrying a [4Fe-4S]2+ cluster + 2 S-Adenosyl-L-methionine + 2 Reduced [2Fe-2S] ferredoxin + 8 H+ <=> Enzyme N6-(dihydrolipoyl)lysine + [Fe-S] cluster scaffold protein + 2 Hydrogen sulfide + 4 Fe2+ + 2 L-Methionine + 2 5'-Deoxyadenosine + 2 Oxidized [2Fe-2S] ferredoxin (R12423, EC 2.8.1.8). Catalysed by lipoyl synthase: lipA (F1C79_28780).
(3) From the substrate of step 1: Octanoyl-[acp] => [Glycine cleavage system H]-N6-octanoyl-L-lysine. Octanoyl-[acp] + Glycine cleavage system H <=> [Glycine cleavage system H]-N6-octanoyl-L-lysine + Acyl-carrier protein (R12428, EC 2.3.1.181). Catalysed by lipoyl(octanoyl) transferase: lipB.
(4) [Glycine cleavage system H]-N6-octanoyl-L-lysine => Dihydrolipoylprotein. [Glycine cleavage system H]-N6-octanoyl-L-lysine + [Fe-S] cluster scaffold protein carrying a [4Fe-4S]2+ cluster + 2 S-Adenosyl-L-methionine + 2 Reduced [2Fe-2S] ferredoxin + 8 H+ <=> Dihydrolipoylprotein + [Fe-S] cluster scaffold protein + 2 Hydrogen sulfide + 4 Fe2+ + 2 L-Methionine + 2 5'-Deoxyadenosine + 2 Oxidized [2Fe-2S] ferredoxin (R12424, EC 2.8.1.8). Catalysed by lipoyl synthase: lipA.

[Further reactions]
Dihydrolipoylprotein <=> Lipoylprotein. Dihydrolipoylprotein + NAD+ <=> Lipoylprotein + NADH + H+ (R03815, EC 1.8.1.4). Catalysed by dihydrolipoyl dehydrogenase: lpdA.
Links Enzyme N6-(dihydrolipoyl)lysine + 2-Methylpropanoyl-CoA and [Dihydrolipoyllysine-residue (2-methylpropanoyl)transferase] S-(2-methylpropanoyl)dihydrolipoyllysine. 2-Methylpropanoyl-CoA + Enzyme N6-(dihydrolipoyl)lysine <=> CoA + [Dihydrolipoyllysine-residue (2-methylpropanoyl)transferase] S-(2-methylpropanoyl)dihydrolipoyllysine (R02662, EC 2.3.1.168). Catalysed by 2-oxoisovalerate dehydrogenase E2 component (dihydrolipoyl transacylase): F1C79_07860.
Links Enzyme N6-(dihydrolipoyl)lysine + (S)-2-Methylbutanoyl-CoA and [Dihydrolipoyllysine-residue (2-methylpropanoyl)transferase] S-(2-methylbutanoyl)dihydrolipoyllysine. (S)-2-Methylbutanoyl-CoA + Enzyme N6-(dihydrolipoyl)lysine <=> CoA + [Dihydrolipoyllysine-residue (2-methylpropanoyl)transferase] S-(2-methylbutanoyl)dihydrolipoyllysine (R03174, EC 2.3.1.168). Catalysed by 2-oxoisovalerate dehydrogenase E2 component (dihydrolipoyl transacylase): F1C79_07860.
Links Enzyme N6-(dihydrolipoyl)lysine + 3-Methylbutanoyl-CoA and [Dihydrolipoyllysine-residue (2-methylpropanoyl)transferase] S-(3-methylbutanoyl)dihydrolipoyllysine. 3-Methylbutanoyl-CoA + Enzyme N6-(dihydrolipoyl)lysine <=> CoA + [Dihydrolipoyllysine-residue (2-methylpropanoyl)transferase] S-(3-methylbutanoyl)dihydrolipoyllysine (R04097, EC 2.3.1.168). Catalysed by 2-oxoisovalerate dehydrogenase E2 component (dihydrolipoyl transacylase): F1C79_07860.
2-Oxoglutarate + Thiamin diphosphate => 3-Carboxy-1-hydroxypropyl-ThPP. 2-Oxoglutarate + Thiamin diphosphate <=> 3-Carboxy-1-hydroxypropyl-ThPP + CO2 (R00621, EC 1.2.4.2). Catalysed by 2-oxoglutarate dehydrogenase E1 component: F1C79_05180.
3-Carboxy-1-hydroxypropyl-ThPP + Enzyme N6-(lipoyl)lysine <=> [Dihydrolipoyllysine-residue succinyltransferase] S-succinyldihydrolipoyllysine + Thiamin diphosphate (R03316, EC 1.2.4.2). Catalysed by 2-oxoglutarate dehydrogenase E1 component: F1C79_05180.
Links Thiamin diphosphate + 3-Methyl-2-oxobutanoic acid and 2-Methyl-1-hydroxypropyl-ThPP. 3-Methyl-2-oxobutanoic acid + Thiamin diphosphate <=> 2-Methyl-1-hydroxypropyl-ThPP + CO2 (R07599, EC 1.2.4.4). Catalysed by 2-oxoisovalerate dehydrogenase E1 component subunit alpha: F1C79_07870; 2-oxoisovalerate dehydrogenase E1 component subunit beta: F1C79_07865.
Links 2-Methyl-1-hydroxypropyl-ThPP + Enzyme N6-(lipoyl)lysine and Thiamin diphosphate + [Dihydrolipoyllysine-residue (2-methylpropanoyl)transferase] S-(2-methylpropanoyl)dihydrolipoyllysine. 2-Methyl-1-hydroxypropyl-ThPP + Enzyme N6-(lipoyl)lysine <=> [Dihydrolipoyllysine-residue (2-methylpropanoyl)transferase] S-(2-methylpropanoyl)dihydrolipoyllysine + Thiamin diphosphate (R07600, EC 1.2.4.4). Catalysed by 2-oxoisovalerate dehydrogenase E1 component subunit alpha: F1C79_07870; 2-oxoisovalerate dehydrogenase E1 component subunit beta: F1C79_07865.
Links Thiamin diphosphate + 4-Methyl-2-oxopentanoate and 3-Methyl-1-hydroxybutyl-ThPP. 4-Methyl-2-oxopentanoate + Thiamin diphosphate <=> 3-Methyl-1-hydroxybutyl-ThPP + CO2 (R07601, EC 1.2.4.4). Catalysed by 2-oxoisovalerate dehydrogenase E1 component subunit alpha: F1C79_07870; 2-oxoisovalerate dehydrogenase E1 component subunit beta: F1C79_07865.
Links 3-Methyl-1-hydroxybutyl-ThPP + Enzyme N6-(lipoyl)lysine and Thiamin diphosphate + [Dihydrolipoyllysine-residue (2-methylpropanoyl)transferase] S-(3-methylbutanoyl)dihydrolipoyllysine. 3-Methyl-1-hydroxybutyl-ThPP + Enzyme N6-(lipoyl)lysine <=> [Dihydrolipoyllysine-residue (2-methylpropanoyl)transferase] S-(3-methylbutanoyl)dihydrolipoyllysine + Thiamin diphosphate (R07602, EC 1.2.4.4). Catalysed by 2-oxoisovalerate dehydrogenase E1 component subunit alpha: F1C79_07870; 2-oxoisovalerate dehydrogenase E1 component subunit beta: F1C79_07865.
Links Thiamin diphosphate + (S)-3-Methyl-2-oxopentanoic acid and 2-Methyl-1-hydroxybutyl-ThPP. (S)-3-Methyl-2-oxopentanoic acid + Thiamin diphosphate <=> 2-Methyl-1-hydroxybutyl-ThPP + CO2 (R07603, EC 1.2.4.4). Catalysed by 2-oxoisovalerate dehydrogenase E1 component subunit alpha: F1C79_07870; 2-oxoisovalerate dehydrogenase E1 component subunit beta: F1C79_07865.
Links 2-Methyl-1-hydroxybutyl-ThPP + Enzyme N6-(lipoyl)lysine and Thiamin diphosphate + [Dihydrolipoyllysine-residue (2-methylpropanoyl)transferase] S-(2-methylbutanoyl)dihydrolipoyllysine. 2-Methyl-1-hydroxybutyl-ThPP + Enzyme N6-(lipoyl)lysine <=> [Dihydrolipoyllysine-residue (2-methylpropanoyl)transferase] S-(2-methylbutanoyl)dihydrolipoyllysine + Thiamin diphosphate (R07604, EC 1.2.4.4). Catalysed by 2-oxoisovalerate dehydrogenase E1 component subunit alpha: F1C79_07870; 2-oxoisovalerate dehydrogenase E1 component subunit beta: F1C79_07865.
[Dihydrolipoyllysine-residue succinyltransferase] S-glutaryldihydrolipoyllysine => Enzyme N6-(dihydrolipoyl)lysine + Glutaryl-CoA. Glutaryl-CoA + Enzyme N6-(dihydrolipoyl)lysine <=> CoA + [Dihydrolipoyllysine-residue succinyltransferase] S-glutaryldihydrolipoyllysine (R02571, EC 2.3.1.61). Catalysed by 2-oxoglutarate dehydrogenase E2 component (dihydrolipoamide succinyltransferase): odhB (F1C79_05185).
[Dihydrolipoyllysine-residue succinyltransferase] S-succinyldihydrolipoyllysine => Succinyl-CoA + Enzyme N6-(dihydrolipoyl)lysine. Succinyl-CoA + Enzyme N6-(dihydrolipoyl)lysine <=> CoA + [Dihydrolipoyllysine-residue succinyltransferase] S-succinyldihydrolipoyllysine (R02570, EC 2.3.1.61). Catalysed by 2-oxoglutarate dehydrogenase E2 component (dihydrolipoamide succinyltransferase): odhB.

[Other genes on the map]
F1C79_20210: glycine cleavage system protein H [K02437]
gcvH (F1C79_26360): glycine cleavage system protein GcvH [K02437]

[Modules complete in this genome]
Pyruvate oxidation, pyruvate => acetyl-CoA (M00307)
Lipoic acid biosynthesis, plants and bacteria, octanoyl-ACP => dihydrolipoyl-E2/H (M00881)
